A KEGG organism pathway
Organism: Methanobacterium aridiramus (Prokaryotes > Archaea > Methanobacteriota > Methanobacterium)
Derived from the reference map by orthology, which does not show that the pathway is active here.
Only part of this genome's gene assignments is listed here.

[Reactions]
- 3-Phospho-D-glycerate => 3-Phospho-D-glyceroyl phosphate. ATP + 3-Phospho-D-glycerate <=> ADP + 3-Phospho-D-glyceroyl phosphate (R01512, EC 2.7.2.3). Catalysed by phosphoglycerate kinase: pgk (FGU46_04010).
- D-Glyceraldehyde 3-phosphate <=> Glycerone phosphate (R01015, EC 5.3.1.1). Catalysed by triosephosphate isomerase (TIM): tpiA (FGU46_04015).
- D-Ribose 5-phosphate <=> D-Ribulose 5-phosphate (R01056, EC 5.3.1.6). Catalysed by ribose 5-phosphate isomerase A: rpiA (FGU46_09900).
- Oxaloacetate => (S)-Malate. (S)-Malate + NAD+ <=> Oxaloacetate + NADH + H+ (R00342, EC 1.1.1.37). Catalysed by malate dehydrogenase: FGU46_07780.

This pathway is Carbon fixation in photosynthetic organisms - Methanobacterium aridiramus.
KEGG pathway mrid00710
Class: Metabolism > Energy metabolism
